Glycerolipid metabolism - Lacticaseibacillus parahuelsenbergensis
KEGG pathway lpah00561
Organism: Lacticaseibacillus parahuelsenbergensis (Prokaryotes > Bacteria > Bacilli > Lacticaseibacillus)
The steps and any description are KEGG's general ones. This genome's genes are matched to them by orthology.
Only part of this genome's gene assignments is listed here.
Class: Metabolism > Lipid metabolism

## Reactions
1-Acyl-sn-glycerol 3-phosphate => Phosphatidate. Phosphatidate + CoA <=> 1-Acyl-sn-glycerol 3-phosphate + Acyl-CoA (R02241, EC 2.3.1.51). Catalysed by 1-acyl-sn-glycerol-3-phosphate acyltransferase: LACPH_001467.
Glycerol => sn-Glycerol 3-phosphate. ATP + Glycerol <=> ADP + sn-Glycerol 3-phosphate (R00847, EC 2.7.1.30). Catalysed by glycerol kinase: glpK (LACPH_000595).
Acyl phosphate + sn-Glycerol 3-phosphate => 1-Acyl-sn-glycerol 3-phosphate. Acyl phosphate + sn-Glycerol 3-phosphate <=> 1-Acyl-sn-glycerol 3-phosphate + Orthophosphate (R12241, EC 2.3.1.275). Catalysed by acyl phosphate:glycerol-3-phosphate acyltransferase: plsY (LACPH_001311).
Diglucosyldiacylglycerol => Glycerophosphoglycoglycerolipid. Phosphatidylglycerol + Diglucosyldiacylglycerol <=> 1,2-Diacyl-sn-glycerol + Glycerophosphoglycoglycerolipid (R05081, EC 2.7.8.20). Catalysed by lipoteichoic acid synthase: LACPH_000794, LACPH_001047.
Digalactosyl-diacylglycerol => 1,2-Diacyl-3-beta-D-galactosyl-sn-glycerol. Digalactosyl-diacylglycerol + H2O <=> 1,2-Diacyl-3-beta-D-galactosyl-sn-glycerol + D-Galactose (R04470, EC 3.2.1.22). Catalysed by alpha-galactosidase: LACPH_000952.
1,2-Diacyl-sn-glycerol => 1,2-Diacyl-3-alpha-D-glucosyl-sn-glycerol. UDP-glucose + 1,2-Diacyl-sn-glycerol <=> UDP + 1,2-Diacyl-3-alpha-D-glucosyl-sn-glycerol (R10850, EC 2.4.1.337). Catalysed by 1,2-diacylglycerol 3-alpha-glucosyltransferase: LACPH_000789.
alpha-Kojibiosyldiacylglycerol => Glycerophosphoglycoglycerolipid. Phosphatidylglycerol + alpha-Kojibiosyldiacylglycerol <=> 1,2-Diacyl-sn-glycerol + Glycerophosphoglycoglycerolipid (R10849, EC 2.7.8.20). Catalysed by lipoteichoic acid synthase: LACPH_000794, LACPH_001047.
Glycerone => Glycerone phosphate. Phosphoenolpyruvate + Glycerone <=> Pyruvate + Glycerone phosphate (R01012, EC 2.7.1.121). Catalysed by phosphoenolpyruvate---glycerone phosphotransferase subunit DhaK: dhaK (LACPH_000440); phosphoenolpyruvate---glycerone phosphotransferase subunit DhaL: dhaL (LACPH_000439); phosphoenolpyruvate---glycerone phosphotransferase subunit DhaM: dhaM (LACPH_000438).
Acyl-[acyl-carrier protein] => Acyl phosphate. Acyl-[acyl-carrier protein] + Orthophosphate <=> Acyl phosphate + Acyl-carrier protein (R12240, EC 2.3.1.274). Catalysed by phosphate acyltransferase: plsX (LACPH_001494).
